A KEGG organism pathway
Organism: Sanguibacter sp. HDW7 (Prokaryotes > Bacteria > Actinomycetota > Sanguibacter)
The steps and any description are KEGG's general ones. This genome's genes are matched to them by orthology.

[Genes]
G7063_13495: acyl-CoA dehydrogenase [K00232; EC 1.3.3.6]
G7063_05800: AMP-binding protein [K01897; EC 6.2.1.3]
G7063_07955: AMP-binding protein [K01897; EC 6.2.1.3]
G7063_08265: AMP-binding protein [K01897; EC 6.2.1.3]
G7063_08740: long-chain fatty acid--CoA ligase [K01897; EC 6.2.1.3]
nudC (G7063_11155): NAD(+) diphosphatase [K03426; EC 3.6.1.22]
G7063_03680: NADP-dependent isocitrate dehydrogenase [K00031; EC 1.1.1.42]
G7063_06620: catalase [K03781; EC 1.11.1.6]
G7063_08785: superoxide dismutase [K04564; EC 1.15.1.1]

The pathway described above: Peroxisome - Sanguibacter sp. HDW7
KEGG pathway sanw04146
Class: Cellular Processes > Transport and catabolism
